C5-Branched dibasic acid metabolism - Planococcus halotolerans
KEGG pathway play00660
Organism: Planococcus halotolerans (Prokaryotes > Bacteria > Bacilli > Planococcus)
The steps and any description are KEGG's general ones. This genome's genes are matched to them by orthology.
Only part of this genome's gene assignments is listed here.
Class: Metabolism > Carbohydrate metabolism

Isoleucine biosynthesis, pyruvate => 2-oxobutanoate (module M00535, partly present):
Step 1: Pyruvate => (R)-2-Methylmalate. Reaction R07399.
Step 2: (R)-2-Methylmalate <=> 2-Methylmaleate. (R)-2-Methylmalate <=> 2-Methylmaleate + H2O (R03896, EC 4.2.1.35). Catalysed by 3-isopropylmalate/(R)-2-methylmalate dehydratase large subunit: leuC (DNR44_003030); 3-isopropylmalate/(R)-2-methylmalate dehydratase small subunit: leuD (DNR44_003025).
Step 3: 2-Methylmaleate <=> D-erythro-3-Methylmalate. 2-Methylmaleate + H2O <=> D-erythro-3-Methylmalate (R03898, EC 4.2.1.35). Catalysed by 3-isopropylmalate/(R)-2-methylmalate dehydratase large subunit: leuC; 3-isopropylmalate/(R)-2-methylmalate dehydratase small subunit: leuD.
Step 4: D-erythro-3-Methylmalate <=> 2-Oxobutanoate. 2-Oxobutanoate + CO2 + NADH + H+ <=> D-erythro-3-Methylmalate + NAD+ (R00994, EC 1.1.1.85). Catalysed by 3-isopropylmalate dehydrogenase: leuB (DNR44_003035).

Further reactions:
* Pyruvate => (S)-2-Acetolactate. (S)-2-Acetolactate + CO2 <=> 2 Pyruvate (R00226, EC 2.2.1.6). Catalysed by acetolactate synthase I/II/III large subunit: ilvB (DNR44_003055); acetolactate synthase I/III small subunit: ilvN (DNR44_003050).
* Itaconate <=> Itaconyl-CoA. ATP + Itaconate + CoA <=> ADP + Orthophosphate + Itaconyl-CoA (R02404, EC 6.2.1.5). Catalysed by succinyl-CoA synthetase alpha subunit: sucD (DNR44_010495); succinyl-CoA synthetase beta subunit: sucC (DNR44_010490).
